# Carbohydrate metabolism > nucleotide sugar biosynthesis > GDP-D-mannose biosynthesis

Organism: Glycine max
Source: MapMan bin assignment (PLAZA 5.0)

Carbohydrate metabolism > nucleotide sugar biosynthesis > GDP-D-mannose biosynthesis > GDP-D-mannose pyrophosphorylase (VTC1) (4):
- GMP1 (mannose-1-phosphate guanylyltransferase 1-like)
- GMP2 (mannose-1-phosphate guanylyltransferase 1-like)
- LOC100808375 (mannose-1-phosphate guanylyltransferase 1-like)
- LOC100818016 (glucose-1-phosphate adenylyltransferase family protein)

Carbohydrate metabolism > nucleotide sugar biosynthesis > GDP-D-mannose biosynthesis > GDP-D-mannose pyrophosphorylase activator (KONJAC) (3):
- LOC100780801 (mannose-1-phosphate guanyltransferase alpha)
- LOC100782402 (mannose-1-phosphate guanyltransferase alpha)
- LOC100817201 (mannose-1-phosphate guanyltransferase alpha-B)

Carbohydrate metabolism > nucleotide sugar biosynthesis > GDP-D-mannose biosynthesis > GDP-D-mannose pyrophosphohydrolase (NUDT9) (2):
Glyma.11G145018, LOC100809516

Identifier: 3.13.1
Parent bin: Carbohydrate metabolism > nucleotide sugar biosynthesis
Child terms with annotated genes: Carbohydrate metabolism > nucleotide sugar biosynthesis > GDP-D-mannose biosynthesis > GDP-D-mannose pyrophosphorylase (VTC1) (4); Carbohydrate metabolism > nucleotide sugar biosynthesis > GDP-D-mannose biosynthesis > GDP-D-mannose pyrophosphorylase activator (KONJAC) (3); Carbohydrate metabolism > nucleotide sugar biosynthesis > GDP-D-mannose biosynthesis > GDP-D-mannose pyrophosphohydrolase (NUDT9) (2)
